# Thiamine metabolism - Vreelandella neptunia ATCC BAA-805
KEGG pathway hnp00730
Organism: Vreelandella neptunia ATCC BAA-805 (Prokaryotes > Bacteria > other Gammaproteobacteria > Vreelandella)
The steps and any description are KEGG's general ones. This genome's genes are matched to them by orthology.
Class: Metabolism > Metabolism of cofactors and vitamins

Thiamine salvage pathway, HMP/HET => TMP (module M00899, complete in this genome)
(1) 5-(2-Hydroxyethyl)-4-methylthiazole => 4-Methyl-5-(2-phosphooxyethyl)thiazole. ATP + 5-(2-Hydroxyethyl)-4-methylthiazole <=> ADP + 4-Methyl-5-(2-phosphooxyethyl)thiazole (R04448, EC 2.7.1.50). Catalysed by hydroxyethylthiazole kinase: thiM (SR894_00755).
(2) New starting compound: 4-Amino-5-hydroxymethyl-2-methylpyrimidine => 4-Amino-2-methyl-5-(phosphooxymethyl)pyrimidine. ATP + 4-Amino-5-hydroxymethyl-2-methylpyrimidine <=> ADP + 4-Amino-2-methyl-5-(phosphooxymethyl)pyrimidine (R03471, EC 2.7.1.49). Catalysed by hydroxymethylpyrimidine/phosphomethylpyrimidine kinase: thiD (SR894_21360), SR894_22460.
(3) 4-Amino-2-methyl-5-(phosphooxymethyl)pyrimidine => 4-Amino-5-hydroxymethyl-2-methylpyrimidine diphosphate. ATP + 4-Amino-2-methyl-5-(phosphooxymethyl)pyrimidine <=> ADP + 4-Amino-5-hydroxymethyl-2-methylpyrimidine diphosphate (R04509, EC 2.7.4.7). Catalysed by hydroxymethylpyrimidine/phosphomethylpyrimidine kinase: thiD, SR894_22460.
(4) 4-Amino-5-hydroxymethyl-2-methylpyrimidine diphosphate + 4-Methyl-5-(2-phosphooxyethyl)thiazole => Thiamin monophosphate. 4-Amino-5-hydroxymethyl-2-methylpyrimidine diphosphate + 4-Methyl-5-(2-phosphooxyethyl)thiazole <=> Diphosphate + Thiamin monophosphate (R03223, EC 2.5.1.3). Catalysed by thiamine-phosphate pyrophosphorylase: thiE (SR894_00750).

Thiamine biosynthesis, prokaryotes, AIR (+ DXP/glycine) => TMP/TPP (module M00895, partly present)
(1) Sulfur-carrier protein => Adenylyl-[sulfur-carrier protein]. Reaction R07459. No gene is listed for this step.
(2) Adenylyl-[sulfur-carrier protein] => Thiocarboxy-[sulfur-carrier protein]. Reaction R07461. No gene is listed for this step.
(3) New starting compound: Glycine => Iminoglycine. Glycine + Oxygen <=> Iminoglycine + Hydrogen peroxide (R07463, EC 1.4.3.19). Catalysed by glycine oxidase: thiO (SR894_17220).
(4) 1-Deoxy-D-xylulose 5-phosphate + Iminoglycine + Thiocarboxy-[sulfur-carrier protein] => 2-[(2R,5Z)-2-Carboxy-4-methylthiazol-5(2H)-ylidene]ethyl phosphate. 1-Deoxy-D-xylulose 5-phosphate + Iminoglycine + Thiocarboxy-[sulfur-carrier protein] <=> 2-[(2R,5Z)-2-Carboxy-4-methylthiazol-5(2H)-ylidene]ethyl phosphate + Sulfur-carrier protein + 2 H2O (R10247, EC 2.8.1.10). Catalysed by thiazole synthase: SR894_21265.
(5) 2-[(2R,5Z)-2-Carboxy-4-methylthiazol-5(2H)-ylidene]ethyl phosphate => 2-(2-Carboxy-4-methylthiazol-5-yl)ethyl phosphate. Reaction R09977. No gene is listed for this step.
(6) New starting compound: Aminoimidazole ribotide => 4-Amino-2-methyl-5-(phosphooxymethyl)pyrimidine. Aminoimidazole ribotide + S-Adenosyl-L-methionine <=> 4-Amino-2-methyl-5-(phosphooxymethyl)pyrimidine + 5'-Deoxyadenosine + L-Methionine + Formate + CO (R03472, EC 4.1.99.17). Catalysed by phosphomethylpyrimidine synthase: thiC (SR894_04775).
(7) 4-Amino-2-methyl-5-(phosphooxymethyl)pyrimidine => 4-Amino-5-hydroxymethyl-2-methylpyrimidine diphosphate. Reaction R04509 (thiD, SR894_22460), as in step 3 of module M00899.
(8) 4-Amino-5-hydroxymethyl-2-methylpyrimidine diphosphate + 2-(2-Carboxy-4-methylthiazol-5-yl)ethyl phosphate => Thiamin monophosphate. 4-Amino-5-hydroxymethyl-2-methylpyrimidine diphosphate + 2-(2-Carboxy-4-methylthiazol-5-yl)ethyl phosphate <=> Thiamin monophosphate + Diphosphate + CO2 (R10712, EC 2.5.1.3). Catalysed by thiamine-phosphate pyrophosphorylase: thiE.
(9) Thiamin monophosphate => Thiamin diphosphate. ATP + Thiamin monophosphate <=> ADP + Thiamin diphosphate (R00617, EC 2.7.4.16). Catalysed by thiamine-monophosphate kinase: thiL (SR894_06270).

Further reactions
- Thiamin monophosphate => Thiamine. Thiamin monophosphate + H2O <=> Thiamine + Orthophosphate (R02135, EC 3.1.3.100). Catalysed by ribosome biogenesis GTPase / thiamine phosphate phosphatase: rsgA (SR894_07105).
- Thiamin diphosphate => Thiamin monophosphate. Thiamin diphosphate + H2O <=> Thiamin monophosphate + Orthophosphate (R00615, EC 3.6.1.-). Catalysed by ribosome biogenesis GTPase / thiamine phosphate phosphatase: rsgA.
- Thiamin diphosphate => Thiamin triphosphate. Thiamin diphosphate + ADP <=> Thiamin triphosphate + AMP (R11319, EC 2.7.4.3). Catalysed by adenylate kinase: adk (SR894_15995).
- Thiamine => 4-Amino-5-hydroxymethyl-2-methylpyrimidine + 5-(2-Hydroxyethyl)-4-methylthiazole. Thiamine + H2O <=> 4-Amino-5-hydroxymethyl-2-methylpyrimidine + 5-(2-Hydroxyethyl)-4-methylthiazole + H+ (R02133, EC 3.5.99.2). Catalysed by thiaminase (transcriptional activator TenA): tenA (SR894_04780).
- 4-Amino-5-aminomethyl-2-methylpyrimidine => 4-Amino-5-hydroxymethyl-2-methylpyrimidine. 4-Amino-5-aminomethyl-2-methylpyrimidine + H2O <=> 4-Amino-5-hydroxymethyl-2-methylpyrimidine + Ammonia (R09993, EC 3.5.99.2). Catalysed by thiaminase (transcriptional activator TenA): tenA.
- D-Glyceraldehyde 3-phosphate + Pyruvate => 1-Deoxy-D-xylulose 5-phosphate. Pyruvate + D-Glyceraldehyde 3-phosphate <=> 1-Deoxy-D-xylulose 5-phosphate + CO2 (R05636, EC 2.2.1.7). Catalysed by 1-deoxy-D-xylulose-5-phosphate synthase: dxs (SR894_20750).
- [Enzyme]-cysteine + L-Cysteine => [Enzyme]-S-sulfanylcysteine. [Enzyme]-cysteine + L-Cysteine <=> [Enzyme]-S-sulfanylcysteine + L-Alanine (R07460, EC 2.8.1.7). Catalysed by cysteine desulfurase: SR894_02700.

Modules complete in this genome
- Thiamine salvage pathway, HMP/HET => TMP (M00899)
